# protein > synthesis > ribosomal protein

Organism: Physcomitrium patens
Source: MapMan bin assignment (MapMan 3, cosmoss V1.6)

protein > synthesis > ribosomal protein > prokaryotic (187):
Pp1s101_174V6.1 Pp1s102_176V6.1 Pp1s102_176V6.2 Pp1s10_245V6.1 Pp1s10_254V6.1 Pp1s10_389V6.1 Pp1s114_87V6.1 Pp1s114_87V6.2 Pp1s114_90V6.1 Pp1s117_86V6.1 Pp1s11_225V6.1 Pp1s11_225V6.2 Pp1s11_275V6.1 Pp1s122_133V6.1 Pp1s126_113V6.1 Pp1s128_49V6.1 Pp1s131_177V6.1 Pp1s131_177V6.2 Pp1s134_168V6.1 Pp1s134_66V6.1 Pp1s135_91V6.1 Pp1s135_94V6.1 Pp1s137_165V6.1 Pp1s138_83V6.1 Pp1s141_43V6.1
Pp1s144_93V6.1 Pp1s149_291V6.1 Pp1s14_169V6.1 Pp1s152_173V6.1 Pp1s152_64V6.1 Pp1s158_147V6.1 Pp1s163_18V6.1 Pp1s167_18V6.1 Pp1s16_247V6.1 Pp1s16_285V6.1 Pp1s16_359V6.1 Pp1s16_82V6.1 Pp1s170_45V6.1 Pp1s178_83V6.1 Pp1s178_83V6.2 Pp1s183_104V6.1 Pp1s18_121V6.1 Pp1s18_305V6.1 Pp1s191_87V6.1 Pp1s191_87V6.2 Pp1s191_87V6.3 Pp1s194_11V6.1 Pp1s196_122V6.1 Pp1s196_76V6.1 Pp1s199_88V6.1
Pp1s19_202V6.1 Pp1s1_176V6.1 Pp1s1_179V6.1 Pp1s1_221V6.1 Pp1s1_516V6.1 Pp1s1_793V6.1 Pp1s1_793V6.2 Pp1s1_793V6.3 Pp1s200_69V6.1 Pp1s200_83V6.1 Pp1s200_83V6.2 Pp1s204_118V6.1 Pp1s204_118V6.2 Pp1s204_118V6.3 Pp1s207_90V6.1 Pp1s212_78V6.1 Pp1s215_82V6.1 Pp1s21_61V6.1 Pp1s224_36V6.1 Pp1s229_21V6.1 Pp1s232_82V6.1 Pp1s241_34V6.1 Pp1s242_42V6.1 Pp1s242_95V6.1 Pp1s249_73V6.1
Pp1s24_126V6.1 Pp1s24_129V6.1 Pp1s254_27V6.1 Pp1s254_28V6.1 Pp1s257_84V6.1 Pp1s258_19V6.1 Pp1s258_21V6.1 Pp1s258_80V6.1 Pp1s27_326V6.1 Pp1s27_358V6.1 Pp1s29_213V6.1 Pp1s29_235V6.1 Pp1s29_55V6.1 Pp1s29_55V6.2 Pp1s2_598V6.1 Pp1s2_598V6.2 Pp1s2_598V6.3 Pp1s31_215V6.1 Pp1s31_215V6.2 Pp1s323_3V6.1 Pp1s323_3V6.2 Pp1s324_20V6.1 Pp1s32_202V6.1 Pp1s32_313V6.1 Pp1s32_331V6.1
Pp1s33_304V6.1 Pp1s33_7V6.1 Pp1s345_41V6.1 Pp1s347_31V6.1 Pp1s34_79V6.1 Pp1s358_49V6.1 Pp1s359_26V6.1 Pp1s359_29V6.1 Pp1s365_36V6.1 Pp1s36_299V6.1 Pp1s376_36V6.1 Pp1s378_8V6.1 Pp1s379_27V6.1 Pp1s37_247V6.1 Pp1s37_247V6.2 Pp1s37_63V6.1 Pp1s37_66V6.1 Pp1s38_174V6.1 Pp1s38_249V6.1 Pp1s38_249V6.2 Pp1s395_30V6.1 Pp1s39_326V6.1 Pp1s3_529V6.1 Pp1s40_14V6.1 Pp1s40_297V6.1
Pp1s40_52V6.1 Pp1s424_9V6.1 Pp1s427_1V6.1 Pp1s431_3V6.1 Pp1s431_3V6.2 Pp1s431_3V6.3 Pp1s43_210V6.1 Pp1s440_13V6.1 Pp1s44_176V6.1 Pp1s45_164V6.1 Pp1s45_164V6.2 Pp1s45_188V6.1 Pp1s45_190V6.1 Pp1s46_241V6.1 Pp1s46_69V6.1 Pp1s47_241V6.1 Pp1s48_150V6.1 Pp1s49_269V6.1 Pp1s52_247V6.1 Pp1s536_10V6.1 Pp1s536_9V6.1 Pp1s536_9V6.2 Pp1s582_3V6.1 Pp1s582_5V6.1 Pp1s59_287V6.1
Pp1s60_169V6.1 Pp1s61_236V6.1 Pp1s61_236V6.2 Pp1s65_268V6.1 Pp1s66_289V6.1 Pp1s6_183V6.1 Pp1s6_186V6.1 Pp1s72_208V6.1 Pp1s73_37V6.1 Pp1s74_226V6.1 Pp1s74_265V6.1 Pp1s76_155V6.1 Pp1s76_155V6.2 Pp1s76_155V6.3 Pp1s76_199V6.1 Pp1s77_21V6.1 Pp1s77_21V6.2 Pp1s83_182V6.1 Pp1s83_73V6.1 Pp1s84_99V6.1 Pp1s86_206V6.1 Pp1s88_135V6.1 Pp1s89_23V6.1 Pp1s8_313V6.1 Pp1s90_155V6.1
Pp1s90_155V6.2 Pp1s91_15V6.1 Pp1s91_15V6.2 Pp1s91_27V6.1 Pp1s91_30V6.1 Pp1s94_105V6.1 Pp1s94_163V6.1 Pp1s94_163V6.2 Pp1s94_163V6.3 Pp1s97_12V6.1 Pp1s9_408V6.1 Pp1s9_435V6.1

protein > synthesis > ribosomal protein > eukaryotic (467):
Pp1s292_14V6.1 Pp1s67_172V6.1 Pp1s21_269V6.1 Pp1s44_13V6.1 Pp1s138_118V6.1 Pp1s19_118V6.1 Pp1s83_173V6.1 Pp1s282_25V6.1 Pp1s180_116V6.1 Pp1s46_183V6.1 Pp1s22_326V6.2 Pp1s39_288V6.2 Pp1s249_65V6.1 Pp1s13_236V6.1 Pp1s7_453V6.1 Pp1s80_109V6.1 Pp1s22_212V6.1 Pp1s100_221V6.1 Pp1s459_11V6.1 Pp1s223_96V6.1 Pp1s56_39V6.1 Pp1s80_110V6.1 Pp1s92_47V6.2 Pp1s223_73V6.1 Pp1s34_445V6.1
Pp1s39_76V6.1 Pp1s21_4V6.1 Pp1s454_3V6.1 Pp1s47_277V6.1 Pp1s311_33V6.1 Pp1s97_74V6.1 Pp1s21_362V6.1 Pp1s39_424V6.1 Pp1s5_178V6.1 Pp1s10_190V6.1 Pp1s134_151V6.1 Pp1s2_298V6.1 Pp1s22_171V6.1 Pp1s101_10V6.1 Pp1s372_2V6.1 Pp1s115_63V6.1 Pp1s26_289V6.1 Pp1s135_94V6.1 Pp1s10_385V6.1 Pp1s3_512V6.1 Pp1s447_11V6.1 Pp1s39_364V6.1 Pp1s22_94V6.1 Pp1s167_19V6.1 Pp1s152_133V6.1
Pp1s461_1V6.1 Pp1s22_214V6.1 Pp1s13_391V6.1 Pp1s98_65V6.2 Pp1s281_7V6.1 Pp1s58_94V6.1 Pp1s62_133V6.1 Pp1s104_128V6.1 Pp1s98_65V6.1 Pp1s287_34V6.1 Pp1s409_34V6.1 Pp1s101_218V6.1 Pp1s330_45V6.1 Pp1s459_9V6.2 Pp1s75_223V6.1 Pp1s133_93V6.1 Pp1s38_269V6.1 Pp1s257_105V6.1 Pp1s200_25V6.1 Pp1s163_37V6.1 Pp1s204_49V6.1 Pp1s45_64V6.1 Pp1s25_156V6.1 Pp1s13_413V6.1 Pp1s40_7V6.1
Pp1s219_50V6.1 Pp1s316_6V6.1 Pp1s14_438V6.1 Pp1s239_32V6.2 Pp1s15_29V6.1 Pp1s255_28V6.1 Pp1s121_144V6.1 Pp1s450_3V6.1 Pp1s39_286V6.1 Pp1s74_73V6.1 Pp1s11_173V6.1 Pp1s29_222V6.1 Pp1s102_133V6.1 Pp1s459_9V6.3 Pp1s149_30V6.1 Pp1s13_142V6.4 Pp1s59_51V6.1 Pp1s91_124V6.1 Pp1s154_116V6.1 Pp1s15_152V6.1 Pp1s2_415V6.1 Pp1s136_220V6.1 Pp1s347_31V6.1 Pp1s169_19V6.1 Pp1s58_149V6.1
Pp1s173_16V6.1 Pp1s13_40V6.1 Pp1s280_63V6.1 Pp1s41_304V6.1 Pp1s249_85V6.1 Pp1s2_667V6.2 Pp1s268_35V6.1 Pp1s92_47V6.1 Pp1s14_31V6.1 Pp1s50_55V6.1 Pp1s280_55V6.1 Pp1s34_151V6.1 Pp1s13_410V6.1 Pp1s65_29V6.1 Pp1s330_36V6.2 Pp1s51_307V6.1 Pp1s17_306V6.1 Pp1s58_38V6.1 Pp1s18_236V6.1 Pp1s41_71V6.2 Pp1s223_95V6.2 Pp1s2_655V6.1 Pp1s97_78V6.1 Pp1s28_306V6.1 Pp1s80_120V6.1
Pp1s27_345V6.1 Pp1s74_193V6.1 Pp1s2_197V6.1 Pp1s228_28V6.1 Pp1s50_102V6.1 Pp1s14_193V6.1 Pp1s61_209V6.1 Pp1s298_23V6.1 Pp1s49_284V6.1 Pp1s83_116V6.1 Pp1s83_247V6.1 Pp1s347_24V6.2 Pp1s391_22V6.1 Pp1s22_76V6.1 Pp1s79_253V6.2 Pp1s197_65V6.1 Pp1s140_99V6.1 Pp1s14_289V6.1 Pp1s50_89V6.1 Pp1s335_31V6.2 Pp1s371_31V6.1 Pp1s34_345V6.1 Pp1s17_304V6.1 Pp1s146_96V6.1 Pp1s77_266V6.1
Pp1s98_182V6.1 Pp1s2_412V6.1 Pp1s46_147V6.1 Pp1s48_103V6.1 Pp1s21_390V6.1 Pp1s215_81V6.1 Pp1s13_142V6.3 Pp1s38_196V6.1 Pp1s274_5V6.1 Pp1s73_232V6.1 Pp1s39_288V6.1 Pp1s41_251V6.1 Pp1s426_18V6.1 Pp1s334_38V6.1 Pp1s46_212V6.1 Pp1s152_7V6.1 Pp1s438_20V6.2 Pp1s7_390V6.1 Pp1s28_131V6.2 Pp1s241_60V6.1 Pp1s194_130V6.1 Pp1s106_167V6.1 Pp1s404_26V6.1 Pp1s34_107V6.1 Pp1s138_84V6.2
Pp1s375_10V6.2 Pp1s200_49V6.1 Pp1s242_94V6.1 Pp1s97_272V6.1 Pp1s79_253V6.1 Pp1s61_123V6.1 Pp1s37_112V6.1 Pp1s30_298V6.1 Pp1s5_366V6.1 Pp1s2_290V6.1 Pp1s243_40V6.2 Pp1s101_74V6.2 Pp1s134_167V6.1 Pp1s18_113V6.1 Pp1s13_138V6.1 Pp1s91_27V6.1 Pp1s79_58V6.1 Pp1s79_7V6.1 Pp1s91_30V6.1 Pp1s17_304V6.2 Pp1s28_42V6.1 Pp1s163_18V6.1 Pp1s59_5V6.1 Pp1s114_146V6.1 Pp1s536_8V6.2
Pp1s37_336V6.1 Pp1s34_111V6.1 Pp1s165_39V6.1 Pp1s63_161V6.1 Pp1s59_8V6.1 Pp1s24_197V6.1 Pp1s126_52V6.1 Pp1s119_107V6.1 Pp1s21_106V6.1 Pp1s505_8V6.1 Pp1s7_364V6.1 Pp1s304_9V6.1 Pp1s215_71V6.1 Pp1s44_229V6.1 Pp1s2_16V6.1 Pp1s47_40V6.1 Pp1s450_9V6.1 Pp1s47_274V6.2 Pp1s30_261V6.1 Pp1s58_102V6.2 Pp1s364_56V6.1 Pp1s1_304V6.1 Pp1s83_87V6.1 Pp1s47_274V6.1 Pp1s335_31V6.1
Pp1s242_7V6.1 Pp1s101_74V6.1 Pp1s78_212V6.1 Pp1s1_489V6.1 Pp1s400_15V6.1 Pp1s330_36V6.1 Pp1s127_74V6.1 Pp1s39_422V6.1 Pp1s58_106V6.1 Pp1s239_32V6.1 Pp1s61_268V6.1 Pp1s283_53V6.1 Pp1s80_113V6.1 Pp1s39_422V6.2 Pp1s107_181V6.1 Pp1s28_15V6.1 Pp1s2_233V6.1 Pp1s209_48V6.1 Pp1s438_20V6.1 Pp1s59_133V6.1 Pp1s475_18V6.1 Pp1s10_102V6.1 Pp1s54_157V6.1 Pp1s45_11V6.1 Pp1s54_123V6.1
Pp1s56_243V6.3 Pp1s227_122V6.1 Pp1s18_121V6.1 Pp1s101_208V6.1 Pp1s73_165V6.1 Pp1s38_329V6.2 Pp1s165_40V6.1 Pp1s63_162V6.1 Pp1s364_3V6.1 Pp1s164_64V6.1 Pp1s265_52V6.1 Pp1s134_153V6.1 Pp1s97_115V6.1 Pp1s60_271V6.1 Pp1s58_102V6.1 Pp1s57_72V6.1 Pp1s30_44V6.1 Pp1s302_25V6.1 Pp1s266_20V6.1 Pp1s409_45V6.1 Pp1s37_66V6.1 Pp1s115_101V6.1 Pp1s209_46V6.1 Pp1s37_339V6.1 Pp1s92_45V6.1
Pp1s174_48V6.1 Pp1s199_17V6.1 Pp1s126_115V6.2 Pp1s68_115V6.1 Pp1s22_155V6.1 Pp1s1_348V6.1 Pp1s61_123V6.2 Pp1s72_222V6.2 Pp1s57_180V6.1 Pp1s39_422V6.3 Pp1s22_326V6.1 Pp1s211_31V6.1 Pp1s77_207V6.1 Pp1s136_175V6.1 Pp1s97_259V6.1 Pp1s290_44V6.1 Pp1s152_141V6.1 Pp1s154_134V6.1 Pp1s225_61V6.1 Pp1s38_329V6.1 Pp1s39_130V6.1 Pp1s16_112V6.1 Pp1s179_15V6.1 Pp1s2_289V6.1 Pp1s3_445V6.1
Pp1s38_194V6.1 Pp1s91_111V6.1 Pp1s347_24V6.1 Pp1s28_307V6.1 Pp1s14_191V6.1 Pp1s159_155V6.1 Pp1s427_37V6.1 Pp1s333_9V6.1 Pp1s63_123V6.1 Pp1s36_84V6.1 Pp1s21_165V6.1 Pp1s4_178V6.1 Pp1s97_78V6.2 Pp1s8_10V6.1 Pp1s330_36V6.3 Pp1s95_87V6.1 Pp1s222_87V6.1 Pp1s81_57V6.1 Pp1s91_107V6.1 Pp1s84_102V6.1 Pp1s79_157V6.1 Pp1s447_11V6.2 Pp1s21_363V6.1 Pp1s30_365V6.1 Pp1s32_16V6.1
Pp1s28_131V6.1 Pp1s56_243V6.1 Pp1s13_142V6.1 Pp1s43_46V6.1 Pp1s76_75V6.1 Pp1s2_667V6.1 Pp1s114_143V6.1 Pp1s365_30V6.1 Pp1s41_146V6.1 Pp1s89_150V6.1 Pp1s287_20V6.1 Pp1s10_210V6.1 Pp1s59_199V6.1 Pp1s17_377V6.1 Pp1s59_122V6.1 Pp1s90_23V6.1 Pp1s120_90V6.1 Pp1s26_213V6.1 Pp1s83_247V6.2 Pp1s56_52V6.1 Pp1s253_7V6.1 Pp1s431_4V6.1 Pp1s79_253V6.3 Pp1s31_322V6.1 Pp1s10_32V6.1
Pp1s7_369V6.1 Pp1s271_9V6.1 Pp1s280_69V6.1 Pp1s427_1V6.1 Pp1s457_15V6.1 Pp1s154_131V6.1 Pp1s223_95V6.1 Pp1s144_37V6.1 Pp1s271_98V6.1 Pp1s10_369V6.1 Pp1s28_10V6.2 Pp1s313_15V6.1 Pp1s6118_1V6.1 Pp1s400_33V6.1 Pp1s164_98V6.1 Pp1s68_114V6.1 Pp1s2_268V6.1 Pp1s279_27V6.1 Pp1s135_33V6.1 Pp1s14_433V6.1 Pp1s138_84V6.1 Pp1s152_152V6.1 Pp1s126_112V6.1 Pp1s65_24V6.1 Pp1s126_115V6.1
Pp1s582_3V6.1 Pp1s375_10V6.1 Pp1s179_13V6.1 Pp1s47_42V6.1 Pp1s72_222V6.1 Pp1s41_94V6.1 Pp1s38_376V6.1 Pp1s343_39V6.1 Pp1s311_33V6.2 Pp1s6_426V6.1 Pp1s306_29V6.1 Pp1s54_217V6.1 Pp1s52_116V6.1 Pp1s2_242V6.1 Pp1s253_38V6.1 Pp1s38_288V6.1 Pp1s459_9V6.1 Pp1s174_49V6.1 Pp1s13_142V6.2 Pp1s73_232V6.2 Pp1s43_13V6.1 Pp1s102_67V6.1 Pp1s149_35V6.1 Pp1s114_79V6.1 Pp1s104_75V6.1
Pp1s60_272V6.1 Pp1s56_243V6.2 Pp1s45_191V6.1 Pp1s35_41V6.1 Pp1s59_8V6.2 Pp1s74_193V6.2 Pp1s298_23V6.2 Pp1s62_136V6.1 Pp1s74_148V6.1 Pp1s67_261V6.1 Pp1s283_20V6.1 Pp1s1_549V6.1 Pp1s6_198V6.1 Pp1s227_85V6.1 Pp1s28_10V6.1 Pp1s1_780V6.1 Pp1s98_19V6.1 Pp1s40_305V6.2 Pp1s76_74V6.1 Pp1s81_172V6.1 Pp1s46_72V6.1 Pp1s184_111V6.1 Pp1s45_88V6.1 Pp1s38_194V6.2 Pp1s270_77V6.1
Pp1s268_15V6.1 Pp1s84_153V6.1 Pp1s40_297V6.1 Pp1s76_47V6.1 Pp1s40_305V6.1 Pp1s38_376V6.2 Pp1s37_247V6.2 Pp1s288_10V6.1 Pp1s83_174V6.1 Pp1s84_96V6.1 Pp1s184_64V6.1 Pp1s235_118V6.1 Pp1s34_305V6.1 Pp1s126_112V6.2 Pp1s284_11V6.1 Pp1s30_89V6.1 Pp1s400_20V6.1 Pp1s69_191V6.1 Pp1s41_94V6.2 Pp1s39_344V6.1 Pp1s371_31V6.2 Pp1s31_178V6.1 Pp1s38_61V6.1 Pp1s79_255V6.1 Pp1s49_260V6.1
Pp1s253_37V6.1 Pp1s371_31V6.3 Pp1s264_73V6.1 Pp1s505_19V6.1 Pp1s91_122V6.1 Pp1s41_71V6.1 Pp1s3_375V6.1 Pp1s39_287V6.1 Pp1s243_40V6.1 Pp1s411_32V6.1 Pp1s582_5V6.1 Pp1s39_81V6.1 Pp1s536_8V6.1 Pp1s372_10V6.1 Pp1s327_43V6.1 Pp1s37_247V6.1 Pp1s221_49V6.1

protein > synthesis > ribosomal protein > unknown (37):
Pp1s10_389V6.1, Pp1s121_144V6.1, Pp1s135_91V6.1, Pp1s144_37V6.1, Pp1s167_18V6.1, Pp1s16_359V6.1, Pp1s170_45V6.1, Pp1s19_202V6.1, Pp1s21_4V6.1, Pp1s21_63V6.1, Pp1s235_118V6.1, Pp1s24_129V6.1, Pp1s257_103V6.1, Pp1s26_213V6.1, Pp1s27_326V6.1, Pp1s302_25V6.1, Pp1s32_201V6.1, Pp1s337_11V6.1, Pp1s33_304V6.1, Pp1s353_58V6.1, Pp1s359_29V6.1, Pp1s36_84V6.1, Pp1s3_375V6.1, Pp1s414_19V6.1, Pp1s44_176V6.1,
Pp1s50_102V6.1, Pp1s52_170V6.1, Pp1s59_5V6.1, Pp1s59_8V6.1, Pp1s59_8V6.2, Pp1s68_174V6.1, Pp1s6_194V6.1, Pp1s6_194V6.2, Pp1s6_194V6.3, Pp1s83_173V6.1, Pp1s83_174V6.1, Pp1s86_146V6.1

Identifier: 29.2.1
Parent bin: protein > synthesis
Child terms with annotated genes: protein > synthesis > ribosomal protein > prokaryotic (187); protein > synthesis > ribosomal protein > eukaryotic (467); protein > synthesis > ribosomal protein > unknown (37)
